IMP biosynthesis via salvage pathway in Debaryomyces fabryi

Class: Purine metabolism. Proteins placed by automatic annotation (unreviewed entries).

Other members. Genes: AC631_03595 (A0A0V1PWV0)
